# Homologous recombination - Microbacterium elymi
KEGG pathway mely03440
Organism: Microbacterium elymi (Prokaryotes > Bacteria > Actinomycetota > Microbacterium)
Projected from a reference pathway through KEGG orthologs, so not all of it need apply to this organism.
Only part of this genome's gene assignments is listed here.
Class: Genetic Information Processing > Replication and repair

## Genes
L2X98_32010: DNA polymerase III subunit delta' [K02341; EC 2.7.7.7]
L2X98_19735: exonuclease domain-containing protein [K02342; EC 2.7.7.7]
L2X98_34130: exonuclease domain-containing protein [K02342; EC 2.7.7.7]
L2X98_25640: DEAD/DEAH box helicase [K15255; EC 5.6.2.3]
